Arginine and proline metabolism - Actimicrobium sp. CCC2.4
KEGG pathway actb00330
Organism: Actimicrobium sp. CCC2.4 (Prokaryotes > Bacteria > Betaproteobacteria > Actimicrobium)
Derived from the reference map by orthology, which does not show that the pathway is active here.
Class: Metabolism > Amino acid metabolism

Arginine succinyltransferase pathway, arginine => glutamate (module M00879, complete in this genome):
1. L-Arginine => N2-Succinyl-L-arginine. Succinyl-CoA + L-Arginine <=> CoA + N2-Succinyl-L-arginine (R00832, EC 2.3.1.109). Catalysed by arginine N-succinyltransferase: RHM62_06170, astA (RHM62_06175).
2. N2-Succinyl-L-arginine => N2-Succinyl-L-ornithine. N2-Succinyl-L-arginine + 2 H2O <=> N2-Succinyl-L-ornithine + CO2 + 2 Ammonia (R04189, EC 3.5.3.23). Catalysed by succinylarginine dihydrolase: astB (RHM62_06185).
3. N2-Succinyl-L-ornithine => N-Succinyl-L-glutamate 5-semialdehyde. N2-Succinyl-L-ornithine + 2-Oxoglutarate <=> N-Succinyl-L-glutamate 5-semialdehyde + L-Glutamate (R04217, EC 2.6.1.81). Catalysed by succinylornithine aminotransferase: astC (RHM62_06165).
4. N-Succinyl-L-glutamate 5-semialdehyde => N-Succinyl-L-glutamate. N-Succinyl-L-glutamate 5-semialdehyde + NAD+ + H2O <=> N-Succinyl-L-glutamate + NADH + H+ (R05049, EC 1.2.1.71). Catalysed by succinylglutamic semialdehyde dehydrogenase: astD (RHM62_06180).
5. N-Succinyl-L-glutamate => L-Glutamate. N-Succinyl-L-glutamate + H2O <=> L-Glutamate + Succinate (R00411, EC 3.5.1.96). Catalysed by succinylglutamate desuccinylase: RHM62_06215.

Proline biosynthesis, glutamate => proline (module M00015, complete in this genome):
1. L-Glutamate => L-Glutamyl 5-phosphate. ATP + L-Glutamate <=> ADP + L-Glutamyl 5-phosphate (R00239, EC 2.7.2.11). Catalysed by glutamate 5-kinase: proB (RHM62_04470).
2. L-Glutamyl 5-phosphate => L-Glutamate 5-semialdehyde. L-Glutamate 5-semialdehyde + Orthophosphate + NADP+ <=> L-Glutamyl 5-phosphate + NADPH + H+ (R03313, EC 1.2.1.41). Catalysed by glutamate-5-semialdehyde dehydrogenase: RHM62_03745.
3. L-Glutamate 5-semialdehyde <=> (S)-1-Pyrroline-5-carboxylate. L-Glutamate 5-semialdehyde <=> (S)-1-Pyrroline-5-carboxylate + H2O (R03314). Non-enzymatic.
4. (S)-1-Pyrroline-5-carboxylate <=> L-Proline. L-Proline + NADP+ <=> (S)-1-Pyrroline-5-carboxylate + NADPH + H+ (R01251, EC 1.5.1.2). Catalysed by pyrroline-5-carboxylate reductase: proC (RHM62_05260).

Proline degradation, proline => glutamate (module M00970, complete in this genome):
1. L-Proline => (S)-1-Pyrroline-5-carboxylate. L-Proline + Quinone <=> (S)-1-Pyrroline-5-carboxylate + Hydroquinone (R01253, EC 1.5.5.2). Catalysed by RHH-type transcriptional regulator, proline utilization regulon repressor / proline dehydrogenase / delta 1-pyrroline-5-carboxylate dehydrogenase: putA (RHM62_01700).
2. (S)-1-Pyrroline-5-carboxylate <=> L-Glutamate 5-semialdehyde. L-Glutamate 5-semialdehyde <=> (S)-1-Pyrroline-5-carboxylate + H2O (R03314). Non-enzymatic.
3. L-Glutamate 5-semialdehyde => L-Glutamate. L-Glutamate 5-semialdehyde + NADP+ + H2O <=> L-Glutamate + NADPH + H+ (R13148, EC 1.2.1.88). Catalysed by RHH-type transcriptional regulator, proline utilization regulon repressor / proline dehydrogenase / delta 1-pyrroline-5-carboxylate dehydrogenase: putA.

Further reactions:
- L-Arginine => Agmatine. L-Arginine <=> Agmatine + CO2 (R00566, EC 4.1.1.19). Catalysed by arginine decarboxylase: RHM62_07225.
- (S)-1-Pyrroline-5-carboxylate <=> L-Proline. L-Proline + NAD+ <=> (S)-1-Pyrroline-5-carboxylate + NADH + H+ (R01248, EC 1.5.1.2). Catalysed by pyrroline-5-carboxylate reductase: proC.
- 4-Guanidinobutanamide => 4-Guanidinobutanoate. 4-Guanidinobutanamide + H2O <=> 4-Guanidinobutanoate + Ammonia (R03180, EC 3.5.1.4). Catalysed by amidase: RHM62_04690, RHM62_04805, RHM62_18355.
- Creatinine <=> Creatine. Creatinine + H2O <=> Creatine (R01884, EC 3.5.2.10). Catalysed by creatinine amidohydrolase: RHM62_16945.
- Creatinine => N-Methylhydantoin. Creatinine + H2O <=> N-Methylhydantoin + Ammonia (R02922, EC 3.5.4.21). Catalysed by cytosine/creatinine deaminase: RHM62_07750.
- L-Glutamate 5-semialdehyde => L-Glutamate. L-Glutamate 5-semialdehyde + NAD+ + H2O <=> L-Glutamate + NADH + H+ (R00245, EC 1.2.1.88). Catalysed by RHH-type transcriptional regulator, proline utilization regulon repressor / proline dehydrogenase / delta 1-pyrroline-5-carboxylate dehydrogenase: putA.
- (S)-1-Pyrroline-5-carboxylate => L-Glutamate. (S)-1-Pyrroline-5-carboxylate + NAD+ + 2 H2O <=> L-Glutamate + NADH + H+ (R00707, EC 1.2.1.88). Catalysed by RHH-type transcriptional regulator, proline utilization regulon repressor / proline dehydrogenase / delta 1-pyrroline-5-carboxylate dehydrogenase: putA.
- L-1-Pyrroline-3-hydroxy-5-carboxylate => Hydroxyproline. Hydroxyproline + NAD+ <=> L-1-Pyrroline-3-hydroxy-5-carboxylate + NADH + H+ (R03291, EC 1.5.1.2). Catalysed by pyrroline-5-carboxylate reductase: proC.
- L-1-Pyrroline-3-hydroxy-5-carboxylate => Hydroxyproline. Hydroxyproline + NADP+ <=> L-1-Pyrroline-3-hydroxy-5-carboxylate + NADPH + H+ (R03293, EC 1.5.1.2). Catalysed by pyrroline-5-carboxylate reductase: proC.
- L-4-Hydroxyglutamate semialdehyde => L-erythro-4-Hydroxyglutamate. L-erythro-4-Hydroxyglutamate + NADH + H+ <=> L-4-Hydroxyglutamate semialdehyde + NAD+ + H2O (R05051, EC 1.2.1.88). Catalysed by RHH-type transcriptional regulator, proline utilization regulon repressor / proline dehydrogenase / delta 1-pyrroline-5-carboxylate dehydrogenase: putA.
- L-erythro-4-Hydroxyglutamate => (4R)-4-Hydroxy-2-oxoglutarate. D-Aspartate + (4R)-4-Hydroxy-2-oxoglutarate <=> Oxaloacetate + L-erythro-4-Hydroxyglutamate (R05053, EC 2.6.1.21). Catalysed by D-alanine transaminase: RHM62_02840.
- L-1-Pyrroline-3-hydroxy-5-carboxylate => L-erythro-4-Hydroxyglutamate. L-1-Pyrroline-3-hydroxy-5-carboxylate + NAD+ + 2 H2O <=> L-erythro-4-Hydroxyglutamate + NADH + H+ (R04444, EC 1.2.1.88). Catalysed by RHH-type transcriptional regulator, proline utilization regulon repressor / proline dehydrogenase / delta 1-pyrroline-5-carboxylate dehydrogenase: putA.
- L-1-Pyrroline-3-hydroxy-5-carboxylate => L-erythro-4-Hydroxyglutamate. L-1-Pyrroline-3-hydroxy-5-carboxylate + NADP+ + 2 H2O <=> L-erythro-4-Hydroxyglutamate + NADPH + H+ (R04445, EC 1.2.1.88). Catalysed by RHH-type transcriptional regulator, proline utilization regulon repressor / proline dehydrogenase / delta 1-pyrroline-5-carboxylate dehydrogenase: putA.
- 1-Pyrroline-2-carboxylate => L-Proline. L-Proline + NAD+ <=> 1-Pyrroline-2-carboxylate + NADH + H+ (R01246, EC 1.5.1.1). Catalysed by 1-piperideine-2-carboxylate/1-pyrroline-2-carboxylate reductase [NAD(P)H]: RHM62_06685.
- 1-Pyrroline-2-carboxylate => L-Proline. L-Proline + NADP+ <=> 1-Pyrroline-2-carboxylate + NADPH + H+ (R01249, EC 1.5.1.1). Catalysed by 1-piperideine-2-carboxylate/1-pyrroline-2-carboxylate reductase [NAD(P)H]: RHM62_06685.
- Peptide => L-Proline. Peptide + H2O <=> L-Proline + Peptide (R00135, EC 3.4.11.5). Catalysed by proline iminopeptidase: pip (RHM62_01495).

Modules complete in this genome:
- Proline biosynthesis, glutamate => proline (M00015)
- Arginine succinyltransferase pathway, arginine => glutamate (M00879)
- Proline degradation, proline => glutamate (M00970)
